Organism: Mesorhizobium waimense. Proteins placed by automatic annotation (unreviewed entries).

Sub-pathway: D-alanine from L-alanine
Step 1 of 1: alanine racemase (EC 5.1.1.1). Genes: alr (D3227_27960, A0A3A5K9P0)
  L-alanine = D-alanine [RHEA:20249]

Pathway: D-alanine biosynthesis (amino-acid biosynthesis) in Mesorhizobium waimense.
